A KEGG organism pathway
Organism: Pontimonas salivibrio (Prokaryotes > Bacteria > Actinomycetota > Pontimonas)
Projected from a reference pathway through KEGG orthologs, so not all of it need apply to this organism.
Only part of this genome's gene assignments is listed here.

[Reaction sequence 1]
1) Acetyl-CoA <=> Acetyl phosphate. Acetyl-CoA + Orthophosphate <=> CoA + Acetyl phosphate (R00230, EC 2.3.1.8). Catalysed by phosphate acetyltransferase: C3B54_111738a.
2) Acetyl phosphate <=> Acetate. ATP + Acetate <=> ADP + Acetyl phosphate (R00315, EC 2.7.2.1). Catalysed by acetate kinase: C3B54_111738.

[Further reactions]
  3-Hydroxypropionyl-CoA => Propenoyl-CoA. 3-Hydroxypropionyl-CoA <=> Propenoyl-CoA + H2O (R03045, EC 4.2.1.116). Catalysed by 3-hydroxypropionyl-coenzyme A dehydratase: C3B54_111272.
  Isocitrate => cis-Aconitate. Isocitrate <=> cis-Aconitate + H2O (R01900, EC 4.2.1.3). Catalysed by aconitate hydratase A / 2-methylisocitrate dehydratase: C3B54_11941.
  cis-Aconitate => Citrate. Citrate <=> cis-Aconitate + H2O (R01325, EC 4.2.1.3). Catalysed by aconitate hydratase A / 2-methylisocitrate dehydratase: C3B54_11941.

Name of this pathway: Carbon fixation pathways in prokaryotes - Pontimonas salivibrio
KEGG pathway psai00720
Class: Metabolism > Energy metabolism

[Modules complete in this genome]
  Phosphate acetyltransferase-acetate kinase pathway, acetyl-CoA => acetate (M00579)
